Protein lipoylation via endogenous pathway in Methylocystis hirsuta

Class: Protein modification. Proteins placed by automatic annotation (unreviewed entries).

Sub-pathway: protein N(6)-(lipoyl)lysine from octanoyl-[acyl-carrier-protein]
Step 1 of 2: lipoyl(octanoyl) transferase (EC 2.3.1.181). Genes: lipB (D1O30_18835, A0A3M9XWP9)
  octanoyl-[ACP] + L-lysyl-[protein] = N(6)-octanoyl-L-lysyl-[protein] + holo-[ACP] + H(+) [RHEA:17665]
Step 2 of 2: lipoyl synthase (EC 2.8.1.8). Genes: lipA (D1O30_11435, A0A3M9XV54)
  [[Fe-S] cluster scaffold protein carrying a second [4Fe-4S](2+) cluster] + N(6)-octanoyl-L-lysyl-[protein] + 2 oxidized [2Fe-2S]-[ferredoxin] + 2 S-adenosyl-L-methionine + 4 H(+) = [[Fe-S] cluster scaffold protein] + N(6)-[(R)-dihydrolipoyl]-L-lysyl-[protein] + 4 Fe(3+) + 2 hydrogen sulfide + 2 5'-deoxyadenosine + 2 L-methionine + 2 reduced [2Fe-2S]-[ferredoxin] [RHEA:16585]
